L-threonine biosynthesis in Streptomyces swartbergensis

Class: Amino-acid biosynthesis. Proteins placed by automatic annotation (unreviewed entries).

Sub-pathway: L-threonine from L-aspartate
Step 1 of 5: aspartate kinase (EC 2.7.2.4). Genes: CA983_31815 (A0A243RND7)
  L-aspartate + ATP = 4-phospho-L-aspartate + ADP [RHEA:23776]
Step 2 of 5: aspartate-semialdehyde dehydrogenase (EC 1.2.1.11). Genes: asd (CA983_31820, A0A243RNC1), asd (CA983_31465, A0A243RNZ2)
  L-aspartate 4-semialdehyde + phosphate + NADP(+) = 4-phospho-L-aspartate + NADPH + H(+) [RHEA:24284]
Step 3 of 5: homoserine dehydrogenase (EC 1.1.1.3). Genes: CA983_13740 (A0A243S514)
  L-homoserine + NAD(+) = L-aspartate 4-semialdehyde + NADH + H(+) [RHEA:15757]
  L-homoserine + NADP(+) = L-aspartate 4-semialdehyde + NADPH + H(+) [RHEA:15761]
Step 4 of 5: homoserine kinase (EC 2.7.1.39). Genes: thrB (CA983_13750, A0A243S4X9)
  L-homoserine + ATP = O-phospho-L-homoserine + ADP + H(+) [RHEA:13985]
Step 5 of 5: threonine synthase (EC 4.2.3.1). Genes: CA983_13745 (A0A243S528)
  O-phospho-L-homoserine + H2O = L-threonine + phosphate [RHEA:10840]
